A KEGG organism pathway
Organism: Gordonia sihwensis (Prokaryotes > Bacteria > Actinomycetota > Gordonia)
Genes are placed on KEGG's reference pathway by orthology. The organism may not use every step.

## Reaction sequence 1
1) alpha-D-Glucose => alpha-D-Glucose 6-phosphate. ATP + alpha-D-Glucose <=> ADP + alpha-D-Glucose 6-phosphate (R01786, EC 2.7.1.2). Catalysed by glucokinase: P5P27_11390. Alternatively: Polyphosphate + alpha-D-Glucose <=> Polyphosphate + alpha-D-Glucose 6-phosphate (R02189, EC 2.7.1.63). Catalysed by polyphosphate glucokinase: P5P27_08325.
2) alpha-D-Glucose 6-phosphate <=> D-Fructose 6-phosphate (R13199, EC 5.3.1.9). Catalysed by glucose-6-phosphate isomerase: pgi (P5P27_02985).
3) D-Fructose 6-phosphate => D-Fructose 1,6-bisphosphate. ATP + D-Fructose 6-phosphate <=> ADP + D-Fructose 1,6-bisphosphate (R00756, EC 2.7.1.11). Catalysed by ATP-dependent phosphofructokinase / diphosphate-dependent phosphofructokinase: P5P27_13455.
4) D-Fructose 1,6-bisphosphate <=> Glycerone phosphate + D-Glyceraldehyde 3-phosphate (R01068, EC 4.1.2.13). Catalysed by fructose-bisphosphate aldolase, class II: fbaA (P5P27_16615); fructose-bisphosphate aldolase / 2-amino-3,7-dideoxy-D-threo-hept-6-ulosonate synthase: P5P27_03650.
5) Glycerone phosphate <=> D-Glyceraldehyde 3-phosphate. D-Glyceraldehyde 3-phosphate <=> Glycerone phosphate (R01015, EC 5.3.1.1). Catalysed by triosephosphate isomerase (TIM): tpiA (P5P27_08985).
6) D-Glyceraldehyde 3-phosphate <=> 3-Phospho-D-glyceroyl phosphate. D-Glyceraldehyde 3-phosphate + Orthophosphate + NAD+ <=> 3-Phospho-D-glyceroyl phosphate + NADH + H+ (R01061, EC 1.2.1.12). Catalysed by glyceraldehyde 3-phosphate dehydrogenase (phosphorylating): gap (P5P27_08975).
7) 3-Phospho-D-glyceroyl phosphate <=> 3-Phospho-D-glycerate. ATP + 3-Phospho-D-glycerate <=> ADP + 3-Phospho-D-glyceroyl phosphate (R01512, EC 2.7.2.3). Catalysed by phosphoglycerate kinase: P5P27_08980.
8) 3-Phospho-D-glycerate <=> 2-Phospho-D-glycerate. 2-Phospho-D-glycerate <=> 3-Phospho-D-glycerate (R01518, EC 5.4.2.11). Catalysed by 2,3-bisphosphoglycerate-dependent phosphoglycerate mutase: P5P27_01505.
9) 2-Phospho-D-glycerate <=> Phosphoenolpyruvate. 2-Phospho-D-glycerate <=> Phosphoenolpyruvate + H2O (R00658, EC 4.2.1.11). Catalysed by enolase 1/2/3: eno (P5P27_03845).
10) Phosphoenolpyruvate => Pyruvate. ATP + Pyruvate <=> ADP + Phosphoenolpyruvate (R00200, EC 2.7.1.40). Catalysed by pyruvate kinase: pyk (P5P27_10960).

## Reaction sequence 2
1) Oxaloacetate => Phosphoenolpyruvate. GTP + Oxaloacetate <=> GDP + Phosphoenolpyruvate + CO2 (R00431, EC 4.1.1.32). Catalysed by phosphoenolpyruvate carboxykinase (GTP): P5P27_18125. Alternatively: ITP + Oxaloacetate <=> IDP + Phosphoenolpyruvate + CO2 (R00726, EC 4.1.1.32). Catalysed by phosphoenolpyruvate carboxykinase (GTP): P5P27_18125.
2) Phosphoenolpyruvate <=> 2-Phospho-D-glycerate. Reaction R00658 (eno), as in step 9 of reaction sequence 1.
3) 2-Phospho-D-glycerate <=> 3-Phospho-D-glycerate. Reaction R01518 (P5P27_01505), as in step 8 of reaction sequence 1.
4) 3-Phospho-D-glycerate <=> 3-Phospho-D-glyceroyl phosphate. Reaction R01512 (P5P27_08980), as in step 7 of reaction sequence 1.
5) 3-Phospho-D-glyceroyl phosphate <=> D-Glyceraldehyde 3-phosphate. Reaction R01061 (gap), as in step 6 of reaction sequence 1.
6) D-Glyceraldehyde 3-phosphate <=> Glycerone phosphate. Reaction R01015 (tpiA), as in step 5 of reaction sequence 1.
7) Glycerone phosphate + D-Glyceraldehyde 3-phosphate <=> D-Fructose 1,6-bisphosphate. Reaction R01068 (fbaA, P5P27_03650), as in step 4 of reaction sequence 1.
8) D-Fructose 1,6-bisphosphate => D-Fructose 6-phosphate. D-Fructose 1,6-bisphosphate + H2O <=> D-Fructose 6-phosphate + Orthophosphate (R00762, EC 3.1.3.11). Catalysed by fructose-1,6-bisphosphatase II: glpX (P5P27_04305).

## Reaction sequence 3
1) Pyruvate + Thiamin diphosphate => 2-(alpha-Hydroxyethyl)thiamine diphosphate. Pyruvate + Thiamin diphosphate <=> 2-(alpha-Hydroxyethyl)thiamine diphosphate + CO2 (R00014, EC 1.2.4.1). Catalysed by pyruvate dehydrogenase E1 component: aceE (P5P27_12390).
2) 2-(alpha-Hydroxyethyl)thiamine diphosphate + Enzyme N6-(lipoyl)lysine <=> [Dihydrolipoyllysine-residue acetyltransferase] S-acetyldihydrolipoyllysine + Thiamin diphosphate (R03270, EC 1.2.4.1). Catalysed by pyruvate dehydrogenase E1 component: aceE.
3) [Dihydrolipoyllysine-residue acetyltransferase] S-acetyldihydrolipoyllysine <=> Acetyl-CoA + Enzyme N6-(dihydrolipoyl)lysine. Acetyl-CoA + Enzyme N6-(dihydrolipoyl)lysine <=> CoA + [Dihydrolipoyllysine-residue acetyltransferase] S-acetyldihydrolipoyllysine (R02569, EC 2.3.1.12). Catalysed by pyruvate dehydrogenase E2 component (dihydrolipoyllysine-residue acetyltransferase): sucB (P5P27_11560).
- Alternative to steps 1-3: Pyruvate => Acetyl-CoA. Pyruvate + CoA + NAD+ <=> Acetyl-CoA + CO2 + NADH + H+ (R00209, EC 1.2.1.104). Catalysed by pyruvate dehydrogenase E1 component: aceE; dihydrolipoyl dehydrogenase: lpdA (P5P27_01060); pyruvate dehydrogenase E2 component (dihydrolipoyllysine-residue acetyltransferase): sucB.
4) Enzyme N6-(dihydrolipoyl)lysine <=> Enzyme N6-(lipoyl)lysine. Enzyme N6-(dihydrolipoyl)lysine + NAD+ <=> Enzyme N6-(lipoyl)lysine + NADH + H+ (R07618, EC 1.8.1.4). Catalysed by dihydrolipoyl dehydrogenase: lpdA.

## Further reactions
- beta-D-Glucose => beta-D-Glucose 6-phosphate. ATP + beta-D-Glucose <=> ADP + beta-D-Glucose 6-phosphate (R01600, EC 2.7.1.2). Catalysed by glucokinase: P5P27_11390.
- beta-D-Glucose => beta-D-Glucose 6-phosphate. Polyphosphate + beta-D-Glucose <=> Polyphosphate + beta-D-Glucose 6-phosphate (R02187, EC 2.7.1.63). Catalysed by polyphosphate glucokinase: P5P27_08325.
- alpha-D-Glucose 6-phosphate <=> beta-D-Glucose 6-phosphate (R02739, EC 5.3.1.9). Catalysed by glucose-6-phosphate isomerase: pgi.
- alpha-D-Glucose 6-phosphate <=> beta-D-Fructose 6-phosphate (R02740, EC 5.3.1.9). Catalysed by glucose-6-phosphate isomerase: pgi.
- D-Fructose 6-phosphate <=> D-Fructose 1,6-bisphosphate. Diphosphate + D-Fructose 6-phosphate <=> Orthophosphate + D-Fructose 1,6-bisphosphate (R00764, EC 2.7.1.90). Catalysed by ATP-dependent phosphofructokinase / diphosphate-dependent phosphofructokinase: P5P27_13455.
- Acetate => Acetyl-CoA. ATP + Acetate + CoA <=> AMP + Diphosphate + Acetyl-CoA (R00235, EC 6.2.1.1). Catalysed by acetyl-CoA synthetase: P5P27_16340, acs (P5P27_17765), P5P27_00660.
- Acetaldehyde <=> Acetate. Acetaldehyde + NAD+ + H2O <=> Acetate + NADH + H+ (R00710, EC 1.2.1.3). Catalysed by aldehyde dehydrogenase (NAD+): P5P27_01375, P5P27_02135.
- Acetaldehyde <=> Acetate. Acetaldehyde + NADP+ + H2O <=> Acetate + NADPH + H+ (R00711, EC 1.2.1.5). Catalysed by aldehyde dehydrogenase (NAD(P)+): P5P27_15375.
- Ethanol <=> Acetaldehyde. Ethanol + NAD+ <=> Acetaldehyde + NADH + H+ (R00754, EC 1.1.1.1). Catalysed by S-(hydroxymethyl)glutathione dehydrogenase / alcohol dehydrogenase: P5P27_12445; alcohol dehydrogenase, propanol-preferring: P5P27_17350.
- D-Glucose 1-phosphate <=> alpha-D-Glucose 6-phosphate (R00959, EC 5.4.2.2). Catalysed by phosphoglucomutase: pgm (P5P27_14280).

## Compounds on the reference map, across all species
Pyruvate; Acetyl-CoA; D-Glucose; Acetate; Oxaloacetate; Thiamin diphosphate; Phosphoenolpyruvate; Acetaldehyde; D-Fructose 6-phosphate; D-Glucose 1-phosphate; Glycerone phosphate; D-Glyceraldehyde 3-phosphate; (S)-Lactate; 3-Phospho-D-glycerate; beta-D-Glucose; 3-Phospho-D-glyceroyl phosphate; alpha-D-Glucose; D-Fructose 1,6-bisphosphate; Ethanol; 2-Phospho-D-glycerate; alpha-D-Glucose 6-phosphate; 2,3-Bisphospho-D-glycerate; beta-D-Glucose 6-phosphate; Salicin; 2-(alpha-Hydroxyethyl)thiamine diphosphate; Arbutin; Arbutin 6-phosphate; Salicin 6-phosphate; Enzyme N6-(lipoyl)lysine; Enzyme N6-(dihydrolipoyl)lysine; [Dihydrolipoyllysine-residue acetyltransferase] S-acetyldihydrolipoyllysine

This pathway is Glycolysis / Gluconeogenesis - Gordonia sihwensis.
KEGG pathway gsi00010
Class: Metabolism > Carbohydrate metabolism

Glycolysis is the process of converting glucose into pyruvate and generating small amounts of ATP (energy) and NADH (reducing power). It is a central pathway that produces important precursor metabolites: six-carbon compounds of glucose-6P and fructose-6P and three-carbon compounds of glycerone-P, glyceraldehyde-3P, glycerate-3P, phosphoenolpyruvate, and pyruvate. Acetyl-CoA, another important precursor metabolite, is produced by oxidative decarboxylation of pyruvate. When the enzyme genes of this pathway are examined in completely sequenced genomes, the reaction steps of three-carbon compounds from glycerone-P to pyruvate form a conserved core module, which is found in almost all organisms and which sometimes contains operon structures in bacterial genomes. Gluconeogenesis is a synthesis pathway of glucose from noncarbohydrate precursors. It is essentially a reversal of glycolysis with minor variations of alternative paths.

## Modules complete in this genome
- Glycolysis, core module involving three-carbon compounds (M00002)
- Gluconeogenesis, oxaloacetate => fructose-6P (M00003)
- Glycolysis (Embden-Meyerhof pathway), glucose => pyruvate (M00001)
- Pyruvate oxidation, pyruvate => acetyl-CoA (M00307)

## Related pathways
- Citrate cycle (TCA cycle); Pentose phosphate pathway; Starch and sucrose metabolism; Pyruvate metabolism; Propanoate metabolism; Carbon fixation by Calvin cycle
